L-tryptophan degradation via kynurenine pathway in Amycolatopsis vastitatis

Class: Amino-acid degradation. Proteins placed by automatic annotation (unreviewed entries).

Sub-pathway: L-kynurenine from L-tryptophan
Step 1 of 2: tryptophan 2,3-dioxygenase (EC 1.13.11.11). Genes: kynA (CF165_33160, A0A229SVC5)
  L-tryptophan + O2 = N-formyl-L-kynurenine [RHEA:24536]
